LPS O-antigen biosynthesis in Halomonas lysinitropha

Class: Bacterial outer membrane biogenesis. Proteins placed by automatic annotation (unreviewed entries).

Member: dTDP-4-dehydrorhamnose reductase (EC 1.1.1.133). Genes: rfbD (HALO32_01821, A0A5K1I9J1)
  dTDP-beta-L-rhamnose + NADP(+) = dTDP-4-dehydro-beta-L-rhamnose + NADPH + H(+) [RHEA:21796]
